Organism: Selaginella moellendorffii
Source: MapMan bin assignment (PLAZA 5.0)

Genes assigned to this bin (1):
- SMO358G0357

MapMan bin: Protein translocation > chloroplast > thylakoid membrane Sec1 translocation system > component SecE1
Identifier: 23.1.5.3
Parent bin: Protein translocation > chloroplast > thylakoid membrane Sec1 translocation system
